Terpenoid backbone biosynthesis - Brassica napus (rape)
KEGG pathway bna00900
Organism: Brassica napus (rape) (Eukaryotes > Plants > Eudicots > Mustard family)
Projected from a reference pathway through KEGG orthologs, so not all of it need apply to this organism.
Class: Metabolism > Metabolism of terpenoids and polyketides

C5 isoprenoid biosynthesis, non-mevalonate pathway (module M00096, complete in this genome):
(1) D-Glyceraldehyde 3-phosphate + Pyruvate <=> 1-Deoxy-D-xylulose 5-phosphate. Pyruvate + D-Glyceraldehyde 3-phosphate <=> 1-Deoxy-D-xylulose 5-phosphate + CO2 (R05636, EC 2.2.1.7). Catalysed by 1-deoxy-D-xylulose-5-phosphate synthase: 106352545, 106372413, 106380636, 106389378, 106391316, 106400791, 106439654, 106440036, 106445816, 106448168, 111214189, 125607096.
(2) 1-Deoxy-D-xylulose 5-phosphate => 2-C-Methyl-D-erythritol 4-phosphate. 2-C-Methyl-D-erythritol 4-phosphate + NADP+ <=> 1-Deoxy-D-xylulose 5-phosphate + NADPH + H+ (R05688, EC 1.1.1.267). Catalysed by 1-deoxy-D-xylulose-5-phosphate reductoisomerase: 106347856, 106347857, 106350391, 106366165, 106401597, 106406830, 106424859, 111212181.
(3) 2-C-Methyl-D-erythritol 4-phosphate => 4-(Cytidine 5'-diphospho)-2-C-methyl-D-erythritol. 2-C-Methyl-D-erythritol 4-phosphate + CTP <=> 4-(Cytidine 5'-diphospho)-2-C-methyl-D-erythritol + Diphosphate (R05633, EC 2.7.7.60). Catalysed by 2-C-methyl-D-erythritol 4-phosphate cytidylyltransferase: 106380674, 106396261, 125580067.
(4) 4-(Cytidine 5'-diphospho)-2-C-methyl-D-erythritol => 2-Phospho-4-(cytidine 5'-diphospho)-2-C-methyl-D-erythritol. 4-(Cytidine 5'-diphospho)-2-C-methyl-D-erythritol + ATP <=> 2-Phospho-4-(cytidine 5'-diphospho)-2-C-methyl-D-erythritol + ADP (R05634, EC 2.7.1.148). Catalysed by 4-diphosphocytidyl-2-C-methyl-D-erythritol kinase: 106358453, 106427611.
(5) 2-Phospho-4-(cytidine 5'-diphospho)-2-C-methyl-D-erythritol => 2-C-Methyl-D-erythritol 2,4-cyclodiphosphate. 2-Phospho-4-(cytidine 5'-diphospho)-2-C-methyl-D-erythritol <=> 2-C-Methyl-D-erythritol 2,4-cyclodiphosphate + CMP (R05637, EC 4.6.1.12). Catalysed by 2-C-methyl-D-erythritol 2,4-cyclodiphosphate synthase: 106366495, 106390240, 106392209, 106450544.
(6) 2-C-Methyl-D-erythritol 2,4-cyclodiphosphate => 1-Hydroxy-2-methyl-2-butenyl 4-diphosphate. 2-C-Methyl-D-erythritol 2,4-cyclodiphosphate + 2 Reduced ferredoxin <=> 1-Hydroxy-2-methyl-2-butenyl 4-diphosphate + H2O + 2 Oxidized ferredoxin (R08689, EC 1.17.7.1). Catalysed by (E)-4-hydroxy-3-methylbut-2-enyl-diphosphate synthase: 106365752, 106371612, 111209617. Alternatively: 1-Hydroxy-2-methyl-2-butenyl 4-diphosphate + H2O + Oxidized flavodoxin <=> 2-C-Methyl-D-erythritol 2,4-cyclodiphosphate + Reduced flavodoxin (R10859, EC 1.17.7.3). Catalysed by (E)-4-hydroxy-3-methylbut-2-enyl-diphosphate synthase: 106365752, 106371612, 111209617.
(7) 1-Hydroxy-2-methyl-2-butenyl 4-diphosphate => Isopentenyl diphosphate. 1-Hydroxy-2-methyl-2-butenyl 4-diphosphate + 2 Reduced ferredoxin + 2 H+ <=> Isopentenyl diphosphate + 2 Oxidized ferredoxin + H2O (R05884, EC 1.17.7.4). Catalysed by 4-hydroxy-3-methylbut-2-en-1-yl diphosphate reductase: 106355630, 106361035, 106401636, 106434468.
(8) Isopentenyl diphosphate <=> Dimethylallyl diphosphate (R01123, EC 5.3.3.2). Catalysed by isopentenyl-diphosphate Delta-isomerase: 106438951, 125580818, 125587558, 125594701.

C5 isoprenoid biosynthesis, mevalonate pathway (module M00095, complete in this genome):
(1) Acetyl-CoA <=> Acetoacetyl-CoA. 2 Acetyl-CoA <=> CoA + Acetoacetyl-CoA (R00238, EC 2.3.1.9). Catalysed by acetyl-CoA C-acetyltransferase: 106348972, 106365822, 106374831, 106418172, 106428091, 106432027, 111198714, 111212455, 125596399.
(2) Acetoacetyl-CoA + Acetyl-CoA => (S)-3-Hydroxy-3-methylglutaryl-CoA. (S)-3-Hydroxy-3-methylglutaryl-CoA + CoA <=> Acetyl-CoA + H2O + Acetoacetyl-CoA (R01978, EC 2.3.3.10). Catalysed by hydroxymethylglutaryl-CoA synthase: 106367015, 106380573, 106396919, 106418704, 125586914.
(3) (S)-3-Hydroxy-3-methylglutaryl-CoA => (R)-Mevalonate. (R)-Mevalonate + CoA + 2 NADP+ <=> (S)-3-Hydroxy-3-methylglutaryl-CoA + 2 NADPH + 2 H+ (R02082, EC 1.1.1.34). Catalysed by hydroxymethylglutaryl-CoA reductase (NADPH): 106381415, 106397583, 106413095, 106421619, 106447170, 111206800.
(4) (R)-Mevalonate => (R)-5-Phosphomevalonate. Reaction R02245. No gene is listed for this step.
(5) (R)-5-Phosphomevalonate => (R)-5-Diphosphomevalonate. ATP + (R)-5-Phosphomevalonate <=> ADP + (R)-5-Diphosphomevalonate (R03245, EC 2.7.4.2). Catalysed by phosphomevalonate kinase: 106381945, 106418955.
(6) (R)-5-Diphosphomevalonate => Isopentenyl diphosphate. Reaction R01121. No gene is listed for this step.
(7) Isopentenyl diphosphate <=> Dimethylallyl diphosphate. Reaction R01123 (106438951, 125580818, 125587558, 125594701), as in step 8 of module M00096.

C10-C20 isoprenoid biosynthesis, bacteria (module M00364, complete in this genome):
(1) Dimethylallyl diphosphate + Isopentenyl diphosphate => Geranyl diphosphate. Dimethylallyl diphosphate + Isopentenyl diphosphate <=> Diphosphate + Geranyl diphosphate (R01658, EC 2.5.1.1). Catalysed by farnesyl diphosphate synthase: 106381942, 106401447, 106406977, 106454354; geranylgeranyl diphosphate synthase, type II: 106359950, 106360195, 106361432, 106368637, 106373100, 106373101, 106374163, 106374421, 106374714, 106379695, 106384672, 106385166, 106386463, 106389691, 106401977, 106409529, 106414355, 106423506, 106425731, 106428853, 106438661, 106441455, 106446607, 106449872, 111205413, 111213308, 111214655, 125586354, 125604765; geranyl diphosphate synthase: 106396189, 106406335, 106432761, 106437826, 106447487, 125609352.
(2) Geranyl diphosphate + Isopentenyl diphosphate => trans,trans-Farnesyl diphosphate. Geranyl diphosphate + Isopentenyl diphosphate <=> Diphosphate + trans,trans-Farnesyl diphosphate (R02003, EC 2.5.1.10). Catalysed by farnesyl diphosphate synthase: 106381942, 106401447, 106406977, 106454354; geranylgeranyl diphosphate synthase, type II: 106359950, 106360195, 106361432, 106368637, 106373100, 106373101, 106374163, 106374421, 106374714, 106379695, 106384672, 106385166, 106386463, 106389691, 106401977, 106409529, 106414355, 106423506, 106425731, 106428853, 106438661, 106441455, 106446607, 106449872, 111205413, 111213308, 111214655, 125586354, 125604765.
(3) trans,trans-Farnesyl diphosphate + Isopentenyl diphosphate => Geranylgeranyl diphosphate. trans,trans-Farnesyl diphosphate + Isopentenyl diphosphate <=> Diphosphate + Geranylgeranyl diphosphate (R02061, EC 2.5.1.29). Catalysed by geranylgeranyl diphosphate synthase, type II: 106359950, 106360195, 106361432, 106368637, 106373100, 106373101, 106374163, 106374421, 106374714, 106379695, 106384672, 106385166, 106386463, 106389691, 106401977, 106409529, 106414355, 106423506, 106425731, 106428853, 106438661, 106441455, 106446607, 106449872, 111205413, 111213308, 111214655, 125586354, 125604765.

Further reactions:
* Isopentenyl phosphate => Isopentenyl diphosphate. ATP + Isopentenyl phosphate <=> ADP + Isopentenyl diphosphate (R10093, EC 2.7.4.26). Catalysed by isopentenyl phosphate kinase: BNAC05G20190D (106360561), 125578013.
* Dimethylallyl diphosphate => Isoprene. Dimethylallyl diphosphate <=> Isoprene + Diphosphate (R08199, EC 4.2.3.27). Catalysed by isoprene synthase: 106437444.
* 1-Hydroxy-2-methyl-2-butenyl 4-diphosphate => Dimethylallyl diphosphate. Dimethylallyl diphosphate + 2 Oxidized ferredoxin + H2O <=> 1-Hydroxy-2-methyl-2-butenyl 4-diphosphate + 2 Reduced ferredoxin + 2 H+ (R08210, EC 1.17.7.4). Catalysed by 4-hydroxy-3-methylbut-2-en-1-yl diphosphate reductase: 106355630, 106361035, 106401636, 106434468.
* Geranyl diphosphate => all-trans-Nonaprenyl diphosphate. Geranyl diphosphate + 7 Isopentenyl diphosphate <=> all-trans-Nonaprenyl diphosphate + 7 Diphosphate (R09250, EC 2.5.1.84). Catalysed by all-trans-nonaprenyl-diphosphate synthase: 106354696.
* trans,trans-Farnesyl diphosphate => ditrans,polycis-Polyprenyl diphosphate. trans,trans-Farnesyl diphosphate + n Isopentenyl diphosphate <=> ditrans,polycis-Polyprenyl diphosphate + n Diphosphate (R05556, EC 2.5.1.87). Catalysed by ditrans,polycis-polyprenyl diphosphate synthase: 106370756, 106380566, 106395047, 106440565.
* (2E,6E)-Farnesol => trans,trans-Farnesyl phosphate. (2E,6E)-Farnesol + CTP <=> trans,trans-Farnesyl phosphate + CDP (R09849, EC 2.7.1.216). Catalysed by farnesol kinase: 106376298, 106385189, 106385190, 106420546, 106435924, 106435934.
* S-Farnesyl protein => Protein C-terminal S-farnesyl-L-cysteine. S-Farnesyl protein + H2O <=> Protein C-terminal S-farnesyl-L-cysteine + Peptide (R09845, EC 3.4.24.84). Catalysed by STE24 endopeptidase: 106365543, 106388728, 106388736, 106438615.
* Protein C-terminal S-farnesyl-L-cysteine => Protein C-terminal S-farnesyl-L-cysteine methyl ester. S-Adenosyl-L-methionine + Protein C-terminal S-farnesyl-L-cysteine <=> S-Adenosyl-L-homocysteine + Protein C-terminal S-farnesyl-L-cysteine methyl ester (R04496, EC 2.1.1.100). Catalysed by protein-S-isoprenylcysteine O-methyltransferase: 106384974, 106444267, 111210460, 111213343.
* Protein C-terminal S-farnesyl-L-cysteine methyl ester => Protein C-terminal S-farnesyl-L-cysteine. Protein C-terminal S-farnesyl-L-cysteine + Methanol <=> Protein C-terminal S-farnesyl-L-cysteine methyl ester + H2O (R09846, EC 3.1.1.-). Catalysed by prenylcysteine alpha-carboxyl methylesterase: 106347140, 106361851, 106368235, 106382866, 106390403, 106401324, 125587577.
* Farnesylcysteine => 2-trans,6-trans-Farnesal. Farnesylcysteine + Oxygen + H2O <=> 2-trans,6-trans-Farnesal + L-Cysteine + Hydrogen peroxide (R09562, EC 1.8.3.5, 1.8.3.6). Catalysed by prenylcysteine oxidase / farnesylcysteine lyase: 106347946, 106348069.
* (2E,6E)-Farnesol <=> 2-trans,6-trans-Farnesal. (2E,6E)-Farnesol + NAD+ <=> 2-trans,6-trans-Farnesal + NADH + H+ (R10412, EC 1.1.1.354). Catalysed by NAD+-dependent farnesol dehydrogenase: 106411435, 111207928.
* Geranylgeranyl diphosphate => Phytyl diphosphate. Geranylgeranyl diphosphate + 3 H+ + 3 NADPH <=> Phytyl diphosphate + 3 NADP+ (R02063, EC 1.3.1.83). Catalysed by geranylgeranyl diphosphate/geranylgeranyl-bacteriochlorophyllide a reductase: 106354395, 106381375, 106405742, 106430268.
* Geranylgeranyl diphosphate => all-trans-Nonaprenyl diphosphate. Geranylgeranyl diphosphate + 5 Isopentenyl diphosphate <=> all-trans-Nonaprenyl diphosphate + 5 Diphosphate (R09251, EC 2.5.1.85). Catalysed by all-trans-nonaprenyl-diphosphate synthase: 106354696.

Modules complete in this genome:
* C10-C20 isoprenoid biosynthesis, bacteria (M00364)
* C10-C20 isoprenoid biosynthesis, plants (M00366)
* C5 isoprenoid biosynthesis, mevalonate pathway (M00095)
* C5 isoprenoid biosynthesis, non-mevalonate pathway (M00096)
